A KEGG organism pathway
Organism: Gardnerella vaginalis HMP9231 (Prokaryotes > Bacteria > Actinomycetota > Gardnerella)
Derived from the reference map by orthology, which does not show that the pathway is active here.

Reactions:
  Cys-Gly => Glycine + L-Cysteine. Cys-Gly + H2O <=> L-Cysteine + Glycine (R00899, EC 3.4.11.2). Catalysed by aminopeptidase N: pepN (HMPREF9231_0348).
  R-S-Cysteinylglycine => S-Substituted L-cysteine + Glycine. R-S-Cysteinylglycine + H2O <=> S-Substituted L-cysteine + Glycine (R04951, EC 3.4.11.2). Catalysed by aminopeptidase N: pepN.
  NADP+ => NADPH. 6-Phospho-D-gluconate + NADP+ <=> D-Ribulose 5-phosphate + CO2 + NADPH + H+ (R01528, EC 1.1.1.44). Catalysed by 6-phosphogluconate dehydrogenase: gnd (HMPREF9231_0192), gnd (HMPREF9231_1258).
  NADP+ => NADPH. beta-D-Glucose 6-phosphate + NADP+ <=> D-Glucono-1,5-lactone 6-phosphate + NADPH + H+ (R02736, EC 1.1.1.363, 1.1.1.49). Catalysed by glucose-6-phosphate 1-dehydrogenase: zwf (HMPREF9231_0195).

The pathway described above: Glutathione metabolism - Gardnerella vaginalis HMP9231
KEGG pathway gvh00480
Class: Metabolism > Metabolism of other amino acids
